Lysosome - Malassezia sympodialis
KEGG pathway msym04142
Organism: Malassezia sympodialis (Eukaryotes > Fungi > Basidiomycetes > Malasseziomycetes)
Derived from the reference map by orthology, which does not show that the pathway is active here.
Class: Cellular Processes > Transport and catabolism

Genes
- MSY001_1459: uncharacterized protein [K04646]
- MSY001_0439: uncharacterized protein [K11824]
- MSY001_0389: uncharacterized protein [K12396]
- MSY001_0300: uncharacterized protein [K12397]
- MSY001_1246: uncharacterized protein [K12398]
- MSY001_0183: uncharacterized protein [K12399]
- MSY001_1145: uncharacterized protein [K12391]
- MSY001_2305: uncharacterized protein [K12392]
- MSY001_2720: uncharacterized protein [K12393]
- MSY001_1695: uncharacterized protein [K12394]
- MSY001_1455: uncharacterized protein [K12404]
- MSY001_2213: uncharacterized protein [K12389]
- MSY001_1813: uncharacterized protein [K18468]
- MSY001_2501: uncharacterized protein [K18466]
- MSY001_0507: uncharacterized protein [K07897; EC 3.6.5.2]
- MSY001_3443: uncharacterized protein [K02145; EC 7.1.2.2]
- MSY001_2862: uncharacterized protein [K02147]
- MSY001_3121: uncharacterized protein [K02148]
- MSY001_2216: uncharacterized protein [K02149]
- MSY001_0198: uncharacterized protein [K02150]
- MSY001_0817: uncharacterized protein [K02151]
- MSY001_1321: uncharacterized protein [K02152]
- MSY001_1113: uncharacterized protein [K02144]
- MSY001_3376: uncharacterized protein [K02154]
- MSY001_0549: uncharacterized protein [K03661]
- MSY001_0730: uncharacterized protein [K02155]
- MSY001_0103: uncharacterized protein [K02146]
- MSY001_0847: uncharacterized protein [K24155]
- MSY001_2228: uncharacterized protein [K24738]
- MSY001_2769: uncharacterized protein [K08515]
- MSY001_0515: uncharacterized protein [K20179]
- MSY001_0208: uncharacterized protein [K20180]
- MSY001_2125: uncharacterized protein [K20181]
- MSY001_1931: uncharacterized protein [K20182]
- MSY001_1345: uncharacterized protein [K20183]
- MSY001_0434: uncharacterized protein [K20184]
- MSY001_0395: uncharacterized protein [K07203; EC 2.7.11.1]
- MSY001_1589: uncharacterized protein [K07204]
- MSY001_3046: uncharacterized protein [K08266]
- MSY001_1925: uncharacterized protein [K11137]
- MSY001_1902: uncharacterized protein [K20403]
- MSY001_0948: uncharacterized protein [K16185]
- MSY001_0506: uncharacterized protein [K16186]
- MSY001_1749: uncharacterized protein [K22913; EC 3.1.3.-]
- MSY001_1457: uncharacterized protein [K00921; EC 2.7.1.150]
- MSY001_2605: uncharacterized protein [K19525]
- MSY001_2574: uncharacterized protein [K20456]
- MSY001_2114: uncharacterized protein [K14209]
- MSY001_0224: uncharacterized protein [K13289; EC 3.4.16.5]
- MSY001_3347: uncharacterized protein [K01379; EC 3.4.23.5]
- MSY001_0944: uncharacterized protein [K01279; EC 3.4.14.9]
- MSY001_1409: hypothetical acid sphingomylinase [K12350; EC 3.1.4.12]
- MSY001_2469: hypothetical acid sphingomylinase [K12350; EC 3.1.4.12]
- MSY001_2470: hypothetical acid sphingomylinase [K12350; EC 3.1.4.12]
- MSY001_2471: hypothetical acid sphingomylinase [K12350; EC 3.1.4.12]
- MSY001_2343: uncharacterized protein [K01074; EC 3.1.2.22]
